Organism: Paramesorhizobium leguminum. Proteins placed by automatic annotation (unreviewed entries).

Sub-pathway: (S)-malate from isocitrate
Step 2 of 2: malate synthase (EC 2.3.3.9). Genes: glcB (C7477_106120, A0A318T2K6)
  glyoxylate + acetyl-CoA + H2O = (S)-malate + CoA + H(+) [RHEA:18181]

Pathway: glyoxylate cycle (carbohydrate metabolism) in Paramesorhizobium leguminum.
